CRISPR-Cas system in Rhodovulum sulfidophilum DSM 1374

Genome GCF_001633165.1 (Alphaproteobacteria); 7 of 46 orthologous groups present.

- Cas3, CRISPR-Cas type I system-associated endonuclease/helicase Cas3 (COG1203): A6W98_RS11615 (WP_042461652.1, 835 aa)
- Cas1, CRISPR-Cas system-associated integrase Cas1 (COG1518): A6W98_RS11645 (WP_042461663.1, 314 aa)
- Cas5, CRISPR/Cas system-associated protein Cas5, RAMP superfamily (COG1688): A6W98_RS11635 (WP_052678016.1, 230 aa)
- Csa3, CRISPR-associated protein Csa3, CARF domain (COG3415): A6W98_RS10205 (WP_081251885.1, 203 aa)
- Cas6e, CRISPR-Cas system endoribonuclease Cas6e, RAMP superfamily (COG5934): A6W98_RS11630 (WP_042461659.1, 354 aa)
- Cas8e, CRISPR-Cas system type I-E effector complex large subunit Cas8e (COG5942): A6W98_RS11620 (WP_081251909.1, 486 aa)
- Cse2gr11, CRISPR-Cas system type I-E effector complex small subunit Cse2 (COG5949): A6W98_RS11625 (WP_042461657.1, 164 aa)
Not found in this genome: Csm5 (COG1332), Cmr4 (COG1336), Csm3 (COG1337), Cas2 (COG1343), Cas10 (COG1353), Cmr1 (COG1367), Csm2 (COG1421), Cas4 (COG1468), Csx1 (COG1517), Csm4 (COG1567), Cas6 (COG1583), Cmr6 (COG1604), Cmr3 (COG1769), Cas7 (COG1857), Cas3 (COG2254), Cmr5 (COG3337), Cas9 (COG3513), Cas7 (COG3649), Csm6 (COG4006), Cas4 (COG4343), Cas6a (COG5551), Cas10d (COG5930), Cas12a (COG5931), Cas3f (COG5932), Cas5f (COG5933), Cas6f (COG5935), Cas7f (COG5936), Cas8a4 (COG5937), Cas8b1 (COG5938), Cas8b2 (COG5939), Cas8b3 (COG5940), Cas8c (COG5941), Cas8f (COG5943), Cas8g1 (COG5944), Csb1gr7 (COG5945), Csb5gr5 (COG5946), Csc1gr5 (COG5947), Csc2gr7 (COG5948), Csx10gr5 (COG5950)
